MapMan bin: Vesicle trafficking > post-Golgi trafficking > clathrin coated vesicle (CCV) machinery > AP-5 cargo adaptor complex
Species: Oryza sativa ssp. japonica
Database: MapMan bin assignment (PLAZA 5.0)
Identifier: 22.3.1.6
Parent bin: Vesicle trafficking > post-Golgi trafficking > clathrin coated vesicle (CCV) machinery
Child terms with annotated genes: Vesicle trafficking > post-Golgi trafficking > clathrin coated vesicle (CCV) machinery > AP-5 cargo adaptor complex > large subunit zeta (AP5Z) (1); Vesicle trafficking > post-Golgi trafficking > clathrin coated vesicle (CCV) machinery > AP-5 cargo adaptor complex > large subunit beta (AP5B) (1)

Vesicle trafficking > post-Golgi trafficking > clathrin coated vesicle (CCV) machinery > AP-5 cargo adaptor complex > large subunit zeta (AP5Z) (1):
- LOC4337073 (uncharacterized LOC4337073)

Vesicle trafficking > post-Golgi trafficking > clathrin coated vesicle (CCV) machinery > AP-5 cargo adaptor complex > large subunit beta (AP5B) (1):
- LOC4331238 (uncharacterized LOC4331238)
